EMBL GEMs Cohaesibacter marisflavi CGMCC 1 9157: PHAs Metabolism
Organism: Cohaesibacter marisflavi CGMCC 1 9157
16 reactions and 2 genes.
The model file names no subsystems; reactions are grouped by the subsystem or pathway that their identifiers have in BiGG, VMH, KEGG or MetaCyc, so a group may be only a fragment of its pathway.

- (R)-3-Hydroxydecanoyl-[acyl-carrier protein] + CoA <=> Acyl carrier protein + (R)-Hydroxydecanoyl-CoA in the cytosol. 3 Hydroxyacyl ACPCoA Transacylase, no gene assigned.
- (R)-Hydroxydecanoyl-CoA + Medium-chain length Polyhydroxyalkanoate growing. => CoA + C10:0-Medium-chain length Polyhydroxyalkanoate. in the cytosol. PHAPC100, encoded by WP_090074743.1.
- CoA + C10:0-Medium-chain length Polyhydroxyalkanoate. => (R)-Hydroxydecanoyl-CoA + Medium-chain length Polyhydroxyalkanoate growing. in the cytosol. DPHAPC100, no gene assigned.
- 3-Oxodecanoyl-CoA + H+ + NADPH <=> NADP+ + (R)-Hydroxydecanoyl-CoA in the cytosol. 3R  3 Hydroxyacyl CoANADP oxidoreductase (EC 1.1.1.36), encoded by WP_090073990.1.
- (R)-3-Hydroxydodecanoyl-CoA + Medium-chain length Polyhydroxyalkanoate growing. => CoA + C12:0-Medium-chain length Polyhydroxyalkanoate. in the cytosol. PHAPC120, encoded by WP_090074743.1.
- CoA + C12:0-Medium-chain length Polyhydroxyalkanoate. => (R)-3-Hydroxydodecanoyl-CoA + Medium-chain length Polyhydroxyalkanoate growing. in the cytosol. DPHAPC120, no gene assigned.
- (R)-Hydroxydodecanoyl-5-en-CoA + Medium-chain length Polyhydroxyalkanoate growing. => CoA + C12:1-Medium-chain length Polyhydroxyalkanoate. in the cytosol. PHAPC121, encoded by WP_090074743.1.
- CoA + C12:1-Medium-chain length Polyhydroxyalkanoate. => (R)-Hydroxydodecanoyl-5-en-CoA + Medium-chain length Polyhydroxyalkanoate growing. in the cytosol. DPHAPC121, no gene assigned.
- (R)-3-hydroxytetradecanoyl-coa + Medium-chain length Polyhydroxyalkanoate growing. => CoA + C14:0-Medium-chain length Polyhydroxyalkanoate. in the cytosol. PHAPC140, encoded by WP_090074743.1.
- CoA + C14:0-Medium-chain length Polyhydroxyalkanoate. => (R)-3-hydroxytetradecanoyl-coa + Medium-chain length Polyhydroxyalkanoate growing. in the cytosol. DPHAPC140, no gene assigned.
- (R)-3-hydroxy-cis-myristol-7-eoyl-CoA + Medium-chain length Polyhydroxyalkanoate growing. => CoA + C14:1-Medium-chain length Polyhydroxyalkanoate. in the cytosol. PHAPC141, encoded by WP_090074743.1.
- CoA + C14:1-Medium-chain length Polyhydroxyalkanoate. => (R)-3-hydroxy-cis-myristol-7-eoyl-CoA + Medium-chain length Polyhydroxyalkanoate growing. in the cytosol. DPHAPC141, no gene assigned.
- (R)-Hydroxyhexanoyl-CoA + Medium-chain length Polyhydroxyalkanoate growing. => CoA + C6:0-Medium-chain length Polyhydroxyalkanoate in the cytosol. PHAPC60, encoded by WP_090074743.1.
- CoA + C6:0-Medium-chain length Polyhydroxyalkanoate => (R)-Hydroxyhexanoyl-CoA + Medium-chain length Polyhydroxyalkanoate growing. in the cytosol. DPHAPC60, no gene assigned.
- (R)-Hydroxyoctanoyl-CoA + Medium-chain length Polyhydroxyalkanoate growing. => CoA + C8:0-Medium-chain length Polyhydroxyalkanoate. in the cytosol. PHAPC80, encoded by WP_090074743.1.
- CoA + C8:0-Medium-chain length Polyhydroxyalkanoate. => (R)-Hydroxyoctanoyl-CoA + Medium-chain length Polyhydroxyalkanoate growing. in the cytosol. DPHAPC80, no gene assigned.